L-threonine degradation via oxydo-reductase pathway in Georhizobium profundi

Class: Amino-acid degradation. Proteins placed by automatic annotation (unreviewed entries).

Sub-pathway: glycine from L-threonine
Step 2 of 2: glycine C-acetyltransferase (EC 2.3.1.29). Genes: kbl (D5400_06820, A0A3Q8XPZ0)
  glycine + acetyl-CoA = (2S)-2-amino-3-oxobutanoate + CoA [RHEA:20736]
